MapMan bin: Cell cycle organisation > mitosis and meiosis > chromosome segregation > centromere assembly and maintenance > chromosome passenger complex (CPC) > component INCENP/WYRD
Species: Trifolium pratense
Database: MapMan bin assignment (PLAZA 5.0)
Identifier: 13.3.2.2.1.2
Parent bin: Cell cycle organisation > mitosis and meiosis > chromosome segregation > centromere assembly and maintenance > chromosome passenger complex (CPC)

Genes assigned to this bin (2):
- TPR.G26295
- TPR.G26309
